Thiamine metabolism - Peribacillus sedimenti
KEGG pathway pesi00730
Organism: Peribacillus sedimenti (Prokaryotes > Bacteria > Bacilli > Peribacillus)
Derived from the reference map by orthology, which does not show that the pathway is active here.
Only part of this genome's gene assignments is listed here.
Class: Metabolism > Metabolism of cofactors and vitamins

## Thiamine salvage pathway, HMP/HET => TMP (module M00899, complete in this genome)
1. 5-(2-Hydroxyethyl)-4-methylthiazole => 4-Methyl-5-(2-phosphooxyethyl)thiazole. ATP + 5-(2-Hydroxyethyl)-4-methylthiazole <=> ADP + 4-Methyl-5-(2-phosphooxyethyl)thiazole (R04448, EC 2.7.1.50). Catalysed by hydroxyethylthiazole kinase: thiM (V1500_08490).
2. New starting compound: 4-Amino-5-hydroxymethyl-2-methylpyrimidine => 4-Amino-2-methyl-5-(phosphooxymethyl)pyrimidine. Reaction R03471.
3. 4-Amino-2-methyl-5-(phosphooxymethyl)pyrimidine => 4-Amino-5-hydroxymethyl-2-methylpyrimidine diphosphate. Reaction R04509.
4. 4-Amino-5-hydroxymethyl-2-methylpyrimidine diphosphate + 4-Methyl-5-(2-phosphooxyethyl)thiazole => Thiamin monophosphate. 4-Amino-5-hydroxymethyl-2-methylpyrimidine diphosphate + 4-Methyl-5-(2-phosphooxyethyl)thiazole <=> Diphosphate + Thiamin monophosphate (R03223, EC 2.5.1.3). Catalysed by thiamine-phosphate pyrophosphorylase: thiE (V1500_08485).

## Further reactions
  Sulfur-carrier protein => Adenylyl-[sulfur-carrier protein]. Sulfur-carrier protein + ATP <=> Adenylyl-[sulfur-carrier protein] + Diphosphate (R07459, EC 2.7.7.73). Catalysed by sulfur carrier protein ThiS adenylyltransferase: V1500_24070.
  Adenylyl-[sulfur-carrier protein] => Thiocarboxy-[sulfur-carrier protein]. [Enzyme]-S-sulfanylcysteine + Adenylyl-[sulfur-carrier protein] + Reduced acceptor <=> AMP + Thiocarboxy-[sulfur-carrier protein] + [Enzyme]-cysteine + Acceptor (R07461, EC 2.8.1.4). Catalysed by tRNA uracil 4-sulfurtransferase: thiI (V1500_20540).
  Aminoimidazole ribotide => 4-Amino-2-methyl-5-(phosphooxymethyl)pyrimidine. Aminoimidazole ribotide + S-Adenosyl-L-methionine <=> 4-Amino-2-methyl-5-(phosphooxymethyl)pyrimidine + 5'-Deoxyadenosine + L-Methionine + Formate + CO (R03472, EC 4.1.99.17). Catalysed by phosphomethylpyrimidine synthase: thiC (V1500_15710).
  4-Amino-5-hydroxymethyl-2-methylpyrimidine diphosphate + 2-(2-Carboxy-4-methylthiazol-5-yl)ethyl phosphate => Thiamin monophosphate. 4-Amino-5-hydroxymethyl-2-methylpyrimidine diphosphate + 2-(2-Carboxy-4-methylthiazol-5-yl)ethyl phosphate <=> Thiamin monophosphate + Diphosphate + CO2 (R10712, EC 2.5.1.3). Catalysed by thiamine-phosphate pyrophosphorylase: thiE.
  Thiamin monophosphate => Thiamine. Thiamin monophosphate + H2O <=> Thiamine + Orthophosphate (R02135, EC 3.1.3.100). Catalysed by ribosome biogenesis GTPase / thiamine phosphate phosphatase: rsgA (V1500_09815), rsgA (V1500_16625).
  Thiamine => Thiamin diphosphate. ATP + Thiamine <=> AMP + Thiamin diphosphate (R00619, EC 2.7.6.2). Catalysed by thiamine pyrophosphokinase: V1500_09825.
  Thiamin diphosphate => Thiamin monophosphate. Thiamin diphosphate + H2O <=> Thiamin monophosphate + Orthophosphate (R00615, EC 3.6.1.-). Catalysed by ribosome biogenesis GTPase / thiamine phosphate phosphatase: rsgA.
  D-Glyceraldehyde 3-phosphate + Pyruvate => 1-Deoxy-D-xylulose 5-phosphate. Pyruvate + D-Glyceraldehyde 3-phosphate <=> 1-Deoxy-D-xylulose 5-phosphate + CO2 (R05636, EC 2.2.1.7). Catalysed by 1-deoxy-D-xylulose-5-phosphate synthase: dxs (V1500_18705).

## Modules complete in this genome
  Thiamine salvage pathway, HMP/HET => TMP (M00899)
